Protein lipoylation via endogenous pathway in Vitrella brassicaformis

Class: Protein modification. Proteins placed by automatic annotation (unreviewed entries).

Sub-pathway: protein N(6)-(lipoyl)lysine from octanoyl-[acyl-carrier-protein]
Step 2 of 2: lipoyl synthase (EC 2.8.1.8). Genes: Vbra_21034 (A0A0G4EX03)
  [[Fe-S] cluster scaffold protein carrying a second [4Fe-4S](2+) cluster] + N(6)-octanoyl-L-lysyl-[protein] + 2 oxidized [2Fe-2S]-[ferredoxin] + 2 S-adenosyl-L-methionine + 4 H(+) = [[Fe-S] cluster scaffold protein] + N(6)-[(R)-dihydrolipoyl]-L-lysyl-[protein] + 4 Fe(3+) + 2 hydrogen sulfide + 2 5'-deoxyadenosine + 2 L-methionine + 2 reduced [2Fe-2S]-[ferredoxin] [RHEA:16585]

Not placed at a step:
Other members. Genes: Vbra_11629 (A0A0G4EFW5)
